Lipid IV(A) biosynthesis in Coraliomargarita akajimensis DSM 45221

Class: Glycolipid biosynthesis. Proteins placed by automatic annotation (unreviewed entries).

Sub-pathway: lipid IV(A) from (3R)-3-hydroxytetradecanoyl-[acyl-carrier-protein] and UDP-N-acetyl-alpha-D-glucosamine
Step 2 of 6: UDP-3-O-acyl-N-acetylglucosamine deacetylase (EC 3.5.1.108); 3-hydroxyacyl-[acyl-carrier-protein] dehydratase (EC 4.2.1.59). Genes: lpxC (Caka_1611, D5EJN1)
  a UDP-3-O-[(3R)-3-hydroxyacyl]-N-acetyl-alpha-D-glucosamine + H2O = a UDP-3-O-[(3R)-3-hydroxyacyl]-alpha-D-glucosamine + acetate [RHEA:67816]
  a (3R)-hydroxyacyl-[ACP] = a (2E)-enoyl-[ACP] + H2O [RHEA:13097]
Step 6 of 6: tetraacyldisaccharide 4'-kinase (EC 2.7.1.130). Genes: lpxK (Caka_0208, D5ELR0)
  a lipid A disaccharide + ATP = a lipid IVA + ADP + H(+) [RHEA:67840]
